Organism: Crocosphaera subtropica ATCC 51142, genome GCF_000017845.1 (Cyanobacteriota); 19 of 24 orthologous groups of one pathway present.

- CysG, Uroporphyrinogen-III C-methyltransferase (COG0007; EC 2.1.1.107): CCE_RS10040 (WP_009546870.1, 503 aa), CCE_RS17500 (WP_009545140.1, 259 aa)
- CobF, Precorrin-2 methylase (COG2243; EC 2.1.1.130): CCE_RS02580 (WP_009546620.1, 239 aa)
- CobJ, Precorrin-3B methylase (COG1010; EC 2.1.1.131): CCE_RS04405 (WP_083765733.1, 629 aa)
- CobM, Precorrin-4 methylase (COG2875; EC 2.1.1.133;EC 2.1.1.271): CCE_RS07655 (WP_009544421.1, 261 aa)
- CobK, Precorrin-6x reductase (COG2099; EC 1.3.1.54): CCE_RS07735 (WP_009544436.1, 257 aa)
- CobL, Precorrin-6B methylase 1 (COG2241; EC 2.1.1.132): CCE_RS18745 (WP_009547199.1, 416 aa)
- CobL, Precorrin-6B methylase 2 (COG2242; EC 2.1.1.132): CCE_RS18745 (WP_009547199.1, 416 aa), CCE_RS20115 (WP_009543663.1, 196 aa)
- CobH, Precorrin-8X methylmutase CbiC/CobH (COG2082; EC 5.4.99.61): CCE_RS09325 (WP_009545772.1, 209 aa), CCE_RS18740 (WP_009547200.1, 207 aa)
- CobB, Cobyrinic acid a,c-diamide synthase (COG1797; EC 6.3.5.9;EC6.3.5.11): CCE_RS21830 (WP_009543312.1, 488 aa)
- CobN, Cobalamin biosynthesis protein CobN, Mg-chelatase (COG1429; EC 6.6.1.2): CCE_RS02935 (WP_009547825.1, 1240 aa), CCE_RS20525 (WP_009543584.1, 1327 aa), CCE_RS22355 (WP_009543209.1, 1251 aa)
- BtuR, ATP:corrinoid adenosyltransferase (COG2109; EC 2.5.1.17): CCE_RS03835 (WP_009546041.1, 205 aa)
- CobQ, Cobyric acid synthase (COG1492; EC 6.3.5.10): CCE_RS15870 (WP_009545468.1, 494 aa)
- CbiB, Cobalamin biosynthesis protein CobD/CbiB (COG1270; EC 6.3.1.10): CCE_RS02160 (WP_009546536.1, 323 aa)
- CobU, Adenosyl cobinamide kinase/adenosyl cobinamide phosphate guanylyltransferase (COG2087; EC 2.7.7.62;EC 2.7.1.156): CCE_RS22380 (WP_009543205.1, 180 aa)
- CobS, Cobalamin synthase CobS (adenosylcobinamide-GDP ribazoletransferase) (COG0368; EC 2.7.8.26): CCE_RS07775 (WP_009544444.1, 260 aa)
- SirB, Sirohydrochlorin ferrochelatase (COG2138; EC 4.99.1.3): CCE_RS17495 (WP_156922826.1, 284 aa), CCE_RS20295 (WP_009543628.1, 330 aa)
- CbiG, Cobalt-precorrin 5A hydrolase (COG2073; EC 3.7.1.12): CCE_RS04405 (WP_083765733.1, 629 aa)
- CbiD, Cobalt-precorrin-5B methyltransferase (COG1903; EC 2.1.1.195): CCE_RS09395 (WP_009545785.1, 377 aa)
- CobT, NaMN:DMB phosphoribosyltransferase (COG2038; EC 2.4.2.21): CCE_RS05160 (WP_009547019.1, 369 aa)
Not found in this genome: CobT2 (COG4547), PduO (COG2096), CobY (COG2266), CbiK (COG4822), CbiZ (COG1865)

Pathway or system: Cobalamine/B12 biosynthesis.
